# Coenzyme metabolism > iron-sulfur cluster assembly machinery > cytosolic CIA system

Organism: Zoysia japonica ssp. nagirizaki
Source: MapMan bin assignment (PLAZA 5.0)

Coenzyme metabolism > iron-sulfur cluster assembly machinery > cytosolic CIA system > assembly phase (4):
- Zjn_sc00023.1.g06410.1.sm.mkhc
- Zjn_sc00037.1.g02350.1.sm.mkhc
- Zjn_sc00004.1.g13360.1.sm.mkhc
- Zjn_sc00017.1.g01230.1.sm.mkhc

Coenzyme metabolism > iron-sulfur cluster assembly machinery > cytosolic CIA system > transfer phase (7):
Zjn_sc00023.1.g01920.1.sm.mkhc, Zjn_sc00149.1.g00120.1.sm.mkhc, Zjn_sc07454.1.g00010.1.am.mk, Zjn_sc00014.1.g06060.1.am.mkhc, Zjn_sc00030.1.g02730.1.sm.mkhc, Zjn_sc00013.1.g04270.1.sm.mkhc, Zjn_sc00577.1.g00010.1.am.mkhc

Identifier: 7.11.3
Parent bin: Coenzyme metabolism > iron-sulfur cluster assembly machinery
Child terms with annotated genes: Coenzyme metabolism > iron-sulfur cluster assembly machinery > cytosolic CIA system > assembly phase (4); Coenzyme metabolism > iron-sulfur cluster assembly machinery > cytosolic CIA system > transfer phase (7)
